# Pantothenate and CoA biosynthesis - Hahella chejuensis
KEGG pathway hch00770
Organism: Hahella chejuensis (Prokaryotes > Bacteria > other Gammaproteobacteria > Hahella)
Genes are placed on KEGG's reference pathway by orthology. The organism may not use every step.
Class: Metabolism > Metabolism of cofactors and vitamins

Coenzyme A biosynthesis, pantothenate => CoA (module M00120, complete in this genome)
1) Pantothenate => D-4'-Phosphopantothenate. ATP + Pantothenate <=> ADP + D-4'-Phosphopantothenate (R03018, EC 2.7.1.33). Catalysed by type III pantothenate kinase: HCH_06233.
2) D-4'-Phosphopantothenate => (R)-4'-Phosphopantothenoyl-L-cysteine. CTP + D-4'-Phosphopantothenate + L-Cysteine <=> CMP + Diphosphate + (R)-4'-Phosphopantothenoyl-L-cysteine (R04231, EC 6.3.2.5). Catalysed by phosphopantothenoylcysteine decarboxylase / phosphopantothenate---cysteine ligase: coaBC (HCH_01021).
3) (R)-4'-Phosphopantothenoyl-L-cysteine => Pantetheine 4'-phosphate. (R)-4'-Phosphopantothenoyl-L-cysteine <=> Pantetheine 4'-phosphate + CO2 (R03269, EC 4.1.1.36). Catalysed by phosphopantothenoylcysteine decarboxylase / phosphopantothenate---cysteine ligase: coaBC.
4) Pantetheine 4'-phosphate <=> Dephospho-CoA. ATP + Pantetheine 4'-phosphate <=> Diphosphate + Dephospho-CoA (R03035, EC 2.7.7.3). Catalysed by pantetheine-phosphate adenylyltransferase: coaD (HCH_01010).
5) Dephospho-CoA => CoA. ATP + Dephospho-CoA <=> ADP + CoA (R00130, EC 2.7.1.24). Catalysed by dephospho-CoA kinase: coaE (HCH_05281).

Pantothenate biosynthesis, valine/L-aspartate => pantothenate (module M00119, partly present)
1) L-Valine <=> 3-Methyl-2-oxobutanoic acid. L-Valine + 2-Oxoglutarate <=> 3-Methyl-2-oxobutanoic acid + L-Glutamate (R01214, EC 2.6.1.42). Catalysed by branched-chain amino acid aminotransferase: ilvE2 (HCH_06836), ilvE1 (HCH_01045).
2) 3-Methyl-2-oxobutanoic acid => 2-Dehydropantoate. 5,10-Methylenetetrahydrofolate + 3-Methyl-2-oxobutanoic acid + H2O <=> Tetrahydrofolate + 2-Dehydropantoate (R01226, EC 2.1.2.11). Catalysed by 3-methyl-2-oxobutanoate hydroxymethyltransferase: panB2 (HCH_06264), panB1 (HCH_00810).
3) 2-Dehydropantoate <=> (R)-Pantoate. (R)-Pantoate + NADP+ <=> 2-Dehydropantoate + NADPH + H+ (R02472, EC 1.1.1.169). Catalysed by 2-dehydropantoate 2-reductase: panE2 (HCH_01927), panE1 (HCH_00495).
4) New starting compound: L-Aspartate => beta-Alanine. Reaction R00489. No gene is listed for this step.
5) (R)-Pantoate + beta-Alanine => Pantothenate. ATP + (R)-Pantoate + beta-Alanine <=> AMP + Diphosphate + Pantothenate (R02473, EC 6.3.2.1). Catalysed by pantoate--beta-alanine ligase: panC (HCH_06265).

Further reactions
* Pantetheine 4'-phosphate <=> Dephospho-CoA. Dephospho-CoA + H2O <=> Pantetheine 4'-phosphate + AMP (R03036, EC 3.6.1.9). Catalysed by nucleoside triphosphate diphosphatase: HCH_01808.
* CoA + Apo-[acyl-carrier protein] => Acyl-carrier protein + Adenosine 3',5'-bisphosphate. CoA + Apo-[acyl-carrier protein] <=> Adenosine 3',5'-bisphosphate + Acyl-carrier protein (R01625, EC 2.7.8.-). Catalysed by 4'-phosphopantetheinyl transferase: sfp (HCH_01667), HCH_06035.
* Acyl-carrier protein => Pantetheine 4'-phosphate + Apo-[acyl-carrier protein]. Acyl-carrier protein + H2O <=> Pantetheine 4'-phosphate + Apo-[acyl-carrier protein] (R01623, EC 3.1.4.14). Catalysed by acyl carrier protein phosphodiesterase: HCH_00671.
* Pyruvate => (S)-2-Acetolactate. (S)-2-Acetolactate + CO2 <=> 2 Pyruvate (R00226, EC 2.2.1.6). Catalysed by acetolactate synthase I/II/III large subunit: HCH_02178, ilvB1 (HCH_05916), ilvB2 (HCH_06858), HCH_02565, HCH_01399; acetolactate synthase I/III small subunit: ilvN (HCH_05915); acetolactate synthase II small subunit: ilvM (HCH_06859).
* (S)-2-Acetolactate => (R)-2,3-Dihydroxy-3-methylbutanoate. (R)-2,3-Dihydroxy-3-methylbutanoate + NADP+ <=> (S)-2-Acetolactate + NADPH + H+ (R04439, EC 1.1.1.86). Catalysed by ketol-acid reductoisomerase: ilvC (HCH_05914).
* (R)-2,3-Dihydroxy-3-methylbutanoate => 3-Methyl-2-oxobutanoic acid. (R)-2,3-Dihydroxy-3-methylbutanoate <=> 3-Methyl-2-oxobutanoic acid + H2O (R04441, EC 4.2.1.9). Catalysed by dihydroxy-acid dehydratase: ilvD (HCH_05854).
* Pantetheine => Pantetheine 4'-phosphate. ATP + Pantetheine <=> ADP + Pantetheine 4'-phosphate (R02971, EC 2.7.1.33). Catalysed by type III pantothenate kinase: HCH_06233.
* N-((R)-Pantothenoyl)-L-cysteine => (R)-4'-Phosphopantothenoyl-L-cysteine. ATP + N-((R)-Pantothenoyl)-L-cysteine <=> ADP + (R)-4'-Phosphopantothenoyl-L-cysteine (R04391, EC 2.7.1.33). Catalysed by type III pantothenate kinase: HCH_06233.

Modules complete in this genome
* Valine/isoleucine biosynthesis, pyruvate => valine / 2-oxobutanoate => isoleucine (M00019)
* Coenzyme A biosynthesis, pantothenate => CoA (M00120)
